One subsystem of ecModel_batch_curated (Yeast-Species-GEMs, ec_Lachancea_fermentati_GEM), a genome-scale metabolic model of Lachancea fermentati: 7 reactions and 3 genes.

1. 2-aceto-2-hydroxybutanoate synthase (arm)
   2-oxobutanoate + H+ + pyruvate → pmet_r_0016  (mitochondrion)
   Genes: (A0A1G4MF93_LACFM and A0A1G4MA37_LACFM) or A0A1G4MA37_LACFM

2. 2-aceto-2-hydroxybutanoate synthase (No1)
   pmet_r_0016 [mitochondrion] + 1.7253e-05 prot_A0A1G4MA37 [cytoplasm] + 1.7253e-05 prot_A0A1G4MF93 [cytoplasm] → (S)-2-acetyl-2-hydroxybutanoate [mitochondrion] + CO2 [mitochondrion]
   Genes: A0A1G4MF93_LACFM and A0A1G4MA37_LACFM

3. 2-aceto-2-hydroxybutanoate synthase (No2)
   pmet_r_0016 [mitochondrion] + 1.7253e-05 prot_A0A1G4MA37 [cytoplasm] → (S)-2-acetyl-2-hydroxybutanoate [mitochondrion] + CO2 [mitochondrion]
   Genes: A0A1G4MA37_LACFM

4. 3-isopropylmalate dehydrogenase (No1)
   (2R,3S)-3-isopropylmalate + NAD + 3.0694e-05 prot_A0A1G4MFQ2 → (2S)-2-isopropyl-3-oxosuccinate + H+ + NADH  (cytoplasm)
   Genes: A0A1G4MFQ2_LACFM

5. acetolactate synthase (arm)
   H+ + 2 pyruvate → pmet_r_0097  (mitochondrion)
   Genes: (A0A1G4MF93_LACFM and A0A1G4MA37_LACFM) or A0A1G4MA37_LACFM

6. acetolactate synthase (No1)
   3.4507e-05 prot_A0A1G4MA37 [cytoplasm] + 3.4507e-05 prot_A0A1G4MF93 [cytoplasm] + pmet_r_0097 [mitochondrion] → 2-acetyllactic acid [mitochondrion] + CO2 [mitochondrion]
   Genes: A0A1G4MF93_LACFM and A0A1G4MA37_LACFM

7. acetolactate synthase (No2)
   3.4507e-05 prot_A0A1G4MA37 [cytoplasm] + pmet_r_0097 [mitochondrion] → 2-acetyllactic acid [mitochondrion] + CO2 [mitochondrion]
   Genes: A0A1G4MA37_LACFM

Genes: A0A1G4MF93_LACFM, A0A1G4MA37_LACFM, A0A1G4MFQ2_LACFM

Subsystem: C5-Branched dibasic acid metabolism